MapMan bin: Protein biosynthesis > organelle machinery > mitochondrial ribosome biogenesis > large ribosomal subunit proteome > component bL33m
Species: Spirodela polyrhiza
Database: MapMan bin assignment (MapMan store resource 545)
Identifier: 17.6.1.2.29
Parent bin: Protein biosynthesis > organelle machinery > mitochondrial ribosome biogenesis > large ribosomal subunit proteome

Genes assigned to this bin (1):
- spipo4g0017900
